Organism: Actinomyces radicidentis. Proteins placed by automatic annotation (unreviewed entries).

Sub-pathway: CDP-diacylglycerol from sn-glycerol 3-phosphate
Step 3 of 3: phosphatidate cytidylyltransferase (EC 2.7.7.41). Genes: AXF14_08765 (A0A0X8JGR7)
  a 1,2-diacyl-sn-glycero-3-phosphate + CTP + H(+) = a CDP-1,2-diacyl-sn-glycerol + diphosphate [RHEA:16229]

Pathway: CDP-diacylglycerol biosynthesis (phospholipid metabolism) in Actinomyces radicidentis.
